One subsystem of EMBL GEMs Pustulibacterium marinum CGMCC 1 12333, a genome-scale metabolic model of Pustulibacterium marinum CGMCC 1 12333: 3 reactions and 2 genes.
The model file names no subsystems; reactions are grouped by the subsystem or pathway that their identifiers have in BiGG, VMH, KEGG or MetaCyc, so a group may be only a fragment of its pathway.

reaction | equation | compartment | EC | gene rule | PMID
Acetoin dehydrogenase | NAD+ + R Acetoin → H+ + NADH + Diacetyl | cytosol | 1.1.1.303 | WP_093023822.1 | -
Acetoin dehydrogenase | NADP+ + R Acetoin → H+ + NADPH + Diacetyl | cytosol | - | WP_093023822.1 | -
HCO3 equilibration reaction | CO2 + H2O ⇌ H+ + Bicarbonate | cytosol | 4.2.1.1 | WP_093026410.1 (can also be spontaneous) | -

Genes: WP_093023822.1, WP_093026410.1

Subsystem: Butanoate metabolism